RNA biosynthesis > DNA-dependent RNA polymerase (Pol) complexes > Pol I-V shared regulatory components > subunit 5
Fragaria vesca, MapMan bin assignment (PLAZA 5.0)

Identifier: 15.1.6.3
Parent bin: RNA biosynthesis > DNA-dependent RNA polymerase (Pol) complexes > Pol I-V shared regulatory components

Genes assigned to this bin (4):
- FvH4_7g02710
- FvH4_7g09301
- FvH4_5g21560
- FvH4_6g25210
